# RNA > regulation of transcription > FHA transcription factor

Organism: Chlamydomonas reinhardtii
Source: MapMan bin assignment (MapMan 3, JGI v5.5)

Genes assigned to this bin (2):
- CHLRE_04g212050v5 (uncharacterized protein)
- CHLRE_12g548250v5 (uncharacterized protein)

Identifier: 27.3.48
Parent bin: RNA > regulation of transcription
